Organism: Actinidia chinensis
Source: MapMan bin assignment (PLAZA 5.0)

Genes assigned to this bin (2):
- Actinidia01330
- Actinidia29284

MapMan bin: Vesicle trafficking > endocytic trafficking > ESCRT-mediated sorting > ESCRT-II complex > component VPS25
Identifier: 22.4.1.2.2
Parent bin: Vesicle trafficking > endocytic trafficking > ESCRT-mediated sorting > ESCRT-II complex
